Organism: Pseudofulvimonas gallinarii. Proteins placed by automatic annotation (unreviewed entries).

Sub-pathway: FMN from riboflavin (ATP route)
Step 1 of 1: riboflavin kinase (EC 2.7.1.26); FAD synthase (EC 2.7.7.2). Genes: EDC25_104162 (A0A4S3KWT9)
  riboflavin + ATP = FMN + ADP + H(+) [RHEA:14357]
  FMN + ATP + H(+) = FAD + diphosphate [RHEA:17237]

Pathway: FMN biosynthesis (cofactor biosynthesis) in Pseudofulvimonas gallinarii.
